# Starch and sucrose metabolism - Pseudomonas xanthosomatis
KEGG pathway pxa00500
Organism: Pseudomonas xanthosomatis (Prokaryotes > Bacteria > other Gammaproteobacteria > Pseudomonas)
Derived from the reference map by orthology, which does not show that the pathway is active here.
Class: Metabolism > Carbohydrate metabolism

Trehalose biosynthesis, D-glucose-1P => trehalose (module M00565, partly present)
(1) D-Glucose 1-phosphate => ADP-glucose. Reaction R00948. No gene is listed for this step.
(2) ADP-glucose => Amylose. ADP-glucose + Amylose <=> ADP + Amylose (R02421, EC 2.4.1.21). Catalysed by starch synthase: glgA (KSS93_12760).
(3) Amylose <=> Starch (R02110, EC 2.4.1.18). Catalysed by 1,4-alpha-glucan branching enzyme: glgB (KSS93_12720).
(4) Starch => Maltodextrin. Starch + n H2O <=> (n+1) Maltodextrin (R11261, EC 3.2.1.68). Catalysed by isoamylase: glgX (KSS93_12735).
(5) Maltodextrin <=> 1-alpha-D-[(1->4)-alpha-D-Glucosyl](n-1)-alpha-D-glucopyranoside (R01824, EC 5.4.99.15). Catalysed by (1->4)-alpha-D-glucan 1-alpha-D-glucosylmutase: KSS93_12745.
(6) 1-alpha-D-[(1->4)-alpha-D-Glucosyl](n-1)-alpha-D-glucopyranoside => alpha,alpha-Trehalose. 1-alpha-D-[(1->4)-alpha-D-Glucosyl](n-1)-alpha-D-glucopyranoside + H2O <=> alpha,alpha-Trehalose + Maltodextrin (R11256, EC 3.2.1.141). Catalysed by maltooligosyltrehalose trehalohydrolase: treZ (KSS93_12755).

Glycogen degradation, glycogen => glucose-6P (module M00855, partly present)
(1) Starch => D-Glucose 1-phosphate. Starch + Orthophosphate <=> Amylose + D-Glucose 1-phosphate (R02111, EC 2.4.1.1). Catalysed by glycogen phosphorylase: KSS93_03890; 4-alpha-glucanotransferase: malQ (KSS93_12750).
(2) D-Glucose 1-phosphate <=> D-Glucose 6-phosphate (R08639, EC 5.4.2.2). Catalysed by phosphoglucomutase: pgm (KSS93_16025); phosphomannomutase / phosphoglucomutase: KSS93_02560.

Further reactions
D-Glucose 1-phosphate => UDP-glucose. UTP + D-Glucose 1-phosphate <=> Diphosphate + UDP-glucose (R00289, EC 2.7.7.9). Catalysed by UTP--glucose-1-phosphate uridylyltransferase: galU (KSS93_19630).
D-Glucose 1-phosphate => CDP-glucose. CTP + D-Glucose 1-phosphate <=> Diphosphate + CDP-glucose (R00956, EC 2.7.7.33). Catalysed by glucose-1-phosphate cytidylyltransferase: rfbF (KSS93_21815).
D-Glucose => D-Glucose 6-phosphate. ATP + D-Glucose <=> ADP + D-Glucose 6-phosphate (R00299, EC 2.7.1.2). Catalysed by glucokinase: KSS93_24210.
D-Glucose 6-phosphate <=> D-Fructose 6-phosphate (R00771, EC 5.3.1.9). Catalysed by glucose-6-phosphate isomerase: pgi (KSS93_07015).
alpha-Maltose 1-phosphate => Amylose. alpha-Maltose 1-phosphate + Amylose(n) <=> Orthophosphate + Amylose(n+2) (R09994, EC 2.4.99.16). Catalysed by starch synthase (maltosyl-transferring): KSS93_12710.
Cellobiose => D-Glucose. Cellobiose + H2O <=> 2 D-Glucose (R00306, EC 3.2.1.21). Catalysed by beta-glucosidase: bglX (KSS93_08675).
Cellodextrin => Cellobiose + D-Glucose. Cellodextrin + (n-2) H2O <=> (n-2) D-Glucose + Cellobiose (R02887, EC 3.2.1.21). Catalysed by beta-glucosidase: bglX.
Starch <=> Dextrin + Maltose (R02112, EC 3.2.1.1). Catalysed by maltose alpha-D-glucosyltransferase / alpha-amylase: treS (KSS93_12715).
Maltose <=> alpha,alpha-Trehalose (R01557, EC 5.4.99.16). Catalysed by maltose alpha-D-glucosyltransferase / alpha-amylase: treS.
Maltose => D-Glucose + Amylose. Amylose + n D-Glucose <=> n Maltose (R05196, EC 2.4.1.25). Catalysed by 4-alpha-glucanotransferase: malQ.
Maltodextrin => Maltose. Maltodextrin + H2O <=> Maltose (R11262, EC 3.2.1.1). Catalysed by maltose alpha-D-glucosyltransferase / alpha-amylase: treS.
D-Fructose => D-Fructose 6-phosphate. ATP + D-Fructose <=> ADP + D-Fructose 6-phosphate (R00760, EC 2.7.1.4). Catalysed by fructokinase: KSS93_19400.
UDP-glucose => Cellulose. UDP-glucose + Cellulose <=> UDP + Cellulose (R02889, EC 2.4.1.12). Catalysed by cellulose synthase (UDP-forming): bcsA (KSS93_01275).
beta-D-Glucoside => D-Glucose. beta-D-Glucoside + H2O <=> D-Glucose + ROH (R03527, EC 3.2.1.21). Catalysed by beta-glucosidase: bglX.
